Acetyl-CoA biosynthesis in Paracellulophaga baltica

Class: Metabolic intermediate biosynthesis. Proteins placed by automatic annotation (unreviewed entries).

Sub-pathway: acetyl-CoA from acetate
Step 1 of 2: acetate kinase (EC 2.7.2.1). Genes: ackA (SAMN04487992_11445, A0A1G7KW65)
  acetate + ATP = acetyl phosphate + ADP [RHEA:11352]
Step 2 of 2: phosphate acetyltransferase (EC 2.3.1.8). Genes: SAMN04487992_11446 (A0A1G7KW79)
  acetyl-CoA + phosphate = acetyl phosphate + CoA [RHEA:19521]
